A KEGG organism pathway
Organism: Rhinolophus hipposideros (lesser horseshoe bat) (Eukaryotes > Animals > Mammals > Chiroptera)
The steps and any description are KEGG's general ones. This genome's genes are matched to them by orthology.
Only part of this genome's gene assignments is listed here.

[Interactions and regulation (reference wiring, genes placed by orthology)]
- TLR3 activates TICAM1.
- TICAM1 activates TRAF3.
- TRAF3 activates TBK1.
- CREBBP/EP300 induces expression of IFNB1.
- IFNB1/LOC308505091/LOC308505181 activates IFNAR2.
- IFNAR2 activates JAK1 and TYK2.
- JAK1 activates STAT1.
- TYK2 activates STAT1.
- FAS activates FADD.
- FADD activates CASP8.
- CASP8 activates BID.
- BID activates BAX and BAK1.
- BAK1 indirectly activates CYCS/LOC308491700/LOC308507958.
- CYCS/LOC308491700/LOC308507958 indirectly activates BAX.
- CYCS/LOC308491700/LOC308507958 activates CASP9.
- CASP9 activates CASP3/LOC308497428.
- ZFP36 indirectly activates IL6.
- TNFRSF1A activates TRADD.
- TRADD activates TRAF2.
- TRAF2 activates CHUK/IKBKB/IKBKG.
- CHUK/IKBKB/IKBKG phosphorylates NFKBIA.
- NFKB1/RELA dissociates from NFKBIA.
- CDK4/CDK6 phosphorylates RB1.
- RB1 dissociates from E2F2.
- GNB5 group (GNB5, GNG11, GNG12, GNG14, LOC308488620, LOC308506220, LOC308507206) activates PIK3CG/PIK3R5/PIK3R6 and NRAS.
- NRAS activates RAF1.
- RAF1 activates MAP2K2 by phosphorylation.
- MAP2K2 activates MAPK1/MAPK3 by phosphorylation.
- MAPK1/MAPK3 activates HIF1A and FOS by phosphorylation.
- HIF1A induces expression of LOC308490648/LOC308496109/LOC308496113.
- FOS induces expression of ANGPT2 and LOC308490648/LOC308496109/LOC308496113.
- MAPK9/MAPK10/MAPK8 activates NFKB1/RELA.
- NFKB1/RELA induces expression of IL6, LOC308498083 and LOC308490648/LOC308496109/LOC308496113.
- SYK activates NRAS, PIK3CA group (PIK3CA, PIK3CD, PIK3CB, PIK3R1, PIK3R2, LOC308500685) and PLCG2.
- PIK3CA group activates Phosphatidylinositol-3,4,5-trisphosphate.
- Phosphatidylinositol-3,4,5-trisphosphate activates AKT2/AKT3/AKT1.
- AKT2/AKT3/AKT1 indirectly activates MTOR.
- AKT2/AKT3/AKT1 activates CHUK/IKBKB/IKBKG by phosphorylation.
- NFKBIA dissociates from NFKB1/RELA.
- PLCG2 activates D-myo-Inositol 1,4,5-trisphosphate and Diacylglycerol.
- D-myo-Inositol 1,4,5-trisphosphate activates ITPR1/ITPR2.
- ITPR1/ITPR2 activates Calcium cation.
- Calcium cation activates CALM3 group (CALM3, CALM1, CALML4, CALML6, CALM2, LOC308488488, LOC308494843, LOC308497357, LOC308501159).
- CALM3 group binds PPP3CA group (PPP3CA, PPP3CB, PPP3CC, PPP3R2, PPP3R1).
- PPP3CA group activates NFATC1/NFATC3/NFATC4 by dephosphorylation.
- NFATC1/NFATC3/NFATC4 induces expression of LOC308490648/LOC308496109/LOC308496113.
- PLCG1 activates D-myo-Inositol 1,4,5-trisphosphate and Diacylglycerol.
- MAP2K4/MAP2K7/LOC308490931 activates MAPK9/MAPK10/MAPK8.
- MAPK9/MAPK10/MAPK8 activates FOS by phosphorylation.
- IL6ST activates JAK2.
- JAK2 activates STAT3.
- GSK3B inhibits CTNNB1 by phosphorylation.
- CTNNB1 activates TCF7.
- TCF7 induces expression of CREB1, CCND1 and MYC.

[Genes]
- PIK3C3 (308509801): phosphatidylinositol 3-kinase [K00914; EC 2.7.1.137]
- PIK3CA (308489018): phosphatidylinositol-4,5-bisphosphate 3-kinase catalytic subunit alpha/beta/delta [K00922; EC 2.7.1.153]
- PIK3CD (308501275): phosphatidylinositol-4,5-bisphosphate 3-kinase catalytic subunit alpha/beta/delta [K00922; EC 2.7.1.153]
- PIK3CB (308507213): phosphatidylinositol-4,5-bisphosphate 3-kinase catalytic subunit alpha/beta/delta [K00922; EC 2.7.1.153]
- PLCG1 (308490903): phosphatidylinositol phospholipase C, gamma-1 [K01116; EC 3.1.4.11]
- CDK4 (308502524): cyclin-dependent kinase 4 [K02089; EC 2.7.11.22]
- CDK6 (308510648): cyclin-dependent kinase 6 [K02091; EC 2.7.11.22]
- CTNNB1 (308507738): catenin beta 1 [K02105]
- BAX (308489750): apoptosis regulator BAX [K02159]
- LOC308488488 (308488488): calmodulin [K02183]
- CALM3 (308490358): calmodulin [K02183]
- LOC308494843 (308494843): calmodulin [K02183]
- LOC308497357 (308497357): calmodulin [K02183]
- CALM1 (308497999): calmodulin [K02183]
- CALML4 (308498425): calmodulin [K02183]
- CALML6 (308500967): calmodulin [K02183]
- LOC308501159 (308501159): calmodulin [K02183]
- CALM2 (308506330): calmodulin [K02183]
- CASP3 (308496667): caspase 3 [K02187; EC 3.4.22.56]
- LOC308497428 (308497428): caspase 3 [K02187; EC 3.4.22.56]
- FADD (308504225): FAS-associated death domain protein [K02373]
- NFKB1 (308496654): nuclear factor NF-kappa-B p105 subunit [K02580]
- TCF7 (308491467): transcription factor 7 [K02620]
- PIK3R1 (308499960): phosphoinositide-3-kinase regulatory subunit alpha/beta/delta [K02649]
- LOC308500685 (308500685): phosphoinositide-3-kinase regulatory subunit alpha/beta/delta [K02649]
- PIK3R2 (308509166): phosphoinositide-3-kinase regulatory subunit alpha/beta/delta [K02649]
- LOC308509485 (308509485): ubiquitin-large subunit ribosomal protein L40e [K02927]
- UBA52 (308509568): ubiquitin-large subunit ribosomal protein L40e [K02927]
- LOC308489265 (308489265): ubiquitin-small subunit ribosomal protein S27Ae [K02977]
- LOC308503729 (308503729): ubiquitin-small subunit ribosomal protein S27Ae [K02977]
- LOC308504636 (308504636): ubiquitin-small subunit ribosomal protein S27Ae [K02977]
- RPS27A (308506258): ubiquitin-small subunit ribosomal protein S27Ae [K02977]
- GSK3B (308504421): glycogen synthase kinase 3 beta [K03083; EC 2.7.11.26]
- TNFRSF1A (308502222): tumor necrosis factor receptor superfamily member 1A [K03158]
- TRADD (308490501): tumor necrosis factor receptor type 1-associated DEATH domain protein [K03171]
- TRAF2 (308504960): TNF receptor-associated factor 2 [K03173; EC 2.3.2.27]
- TRAF3 (308497597): TNF receptor-associated factor 3 [K03174]
- C3 (308508757): complement component 3 [K03990]
- CCR3 (308507435): C-C chemokine receptor type 3 [K04178]
- LOC308507581 (308507581): C-C chemokine receptor type 5 [K04180]
- CCR8 (308507426): C-C chemokine receptor type 8 [K04183]
- GNG12 (308500485): guanine nucleotide-binding protein G(I)/G(S)/G(O) subunit gamma-12 [K04347]
- GNG14 (308509632): guanine nucleotide-binding protein G(I)/G(S)/G(O) subunit gamma-12 [K04347]
- PPP3CA (308496719): serine/threonine-protein phosphatase 2B catalytic subunit [K04348; EC 3.1.3.16]
- PPP3CB (308508435): serine/threonine-protein phosphatase 2B catalytic subunit [K04348; EC 3.1.3.16]
- PPP3CC (308508711): serine/threonine-protein phosphatase 2B catalytic subunit [K04348; EC 3.1.3.16]
- RAF1 (308507257): RAF proto-oncogene serine/threonine-protein kinase [K04366; EC 2.7.11.1]
- MAP2K2 (308508648): mitogen-activated protein kinase kinase 2 [K04369; EC 2.7.12.2]
- MAPK1 (308492400): mitogen-activated protein kinase 1/3 [K04371; EC 2.7.11.24]
- MAPK3 (308493891): mitogen-activated protein kinase 1/3 [K04371; EC 2.7.11.24]
- MYC (308506816): Myc proto-oncogene protein [K04377]
- FOS (308497349): proto-oncogene protein c-fos [K04379]
- FAS (308508349): tumor necrosis factor receptor superfamily member 6 [K04390]
- CASP8 (308498653): caspase 8 [K04398; EC 3.4.22.61]
- CASP9 (308501295): caspase 9 [K04399; EC 3.4.22.62]
- MAP2K4 (308488652): mitogen-activated protein kinase kinase 4 [K04430; EC 2.7.12.2]
- LOC308490931 (308490931): mitogen-activated protein kinase kinase 4 [K04430; EC 2.7.12.2]
- MAP2K7 (308508808): mitogen-activated protein kinase kinase 7 [K04431; EC 2.7.12.2]
- MAPK9 (308491899): mitogen-activated protein kinase 8/9/10 (c-Jun N-terminal kinase) [K04440; EC 2.7.11.24]
- MAPK10 (308493796): mitogen-activated protein kinase 8/9/10 (c-Jun N-terminal kinase) [K04440; EC 2.7.11.24]
- MAPK8 (308508380): mitogen-activated protein kinase 8/9/10 (c-Jun N-terminal kinase) [K04440; EC 2.7.11.24]
- MAPK13 (308495952): p38 MAP kinase [K04441; EC 2.7.11.24]
- MAPK14 (308495953): p38 MAP kinase [K04441; EC 2.7.11.24]
- MAPK12 (308501737): p38 MAP kinase [K04441; EC 2.7.11.24]
- NFATC1 (308509949): nuclear factor of activated T-cells, cytoplasmic 1 [K04446]
- JAK2 (308505255): Janus kinase 2 [K04447; EC 2.7.10.2]
- TP53 (308489091): tumor protein p53 [K04451]
- AKT2 (308490466): RAC serine/threonine-protein kinase [K04456; EC 2.7.11.1]
- AKT3 (308493304): RAC serine/threonine-protein kinase [K04456; EC 2.7.11.1]
- AKT1 (308497689): RAC serine/threonine-protein kinase [K04456; EC 2.7.11.1]
- CHUK (308507894): inhibitor of nuclear factor kappa-B kinase subunit alpha [K04467; EC 2.7.11.10]
- CREBBP (308493412): E1A/CREB-binding protein [K04498; EC 2.3.1.48]
- EP300 (308502650): E1A/CREB-binding protein [K04498; EC 2.3.1.48]
- CCND1 (308504223): G1/S-specific cyclin-D1 [K04503]
- GNB5 (308497782): guanine nucleotide-binding protein subunit beta-5 [K04539]
- LOC308488620 (308488620): guanine nucleotide-binding protein G(I)/G(S)/G(O) subunit gamma-5 [K04542]
- LOC308506220 (308506220): guanine nucleotide-binding protein G(I)/G(S)/G(O) subunit gamma-5 [K04542]
- LOC308507206 (308507206): guanine nucleotide-binding protein G(I)/G(S)/G(O) subunit gamma-5 [K04542]
- GNG11 (308510369): guanine nucleotide-binding protein G(I)/G(S)/G(O) subunit gamma-11 [K04546]
- STAT3 (308488292): signal transducer and activator of transcription 3 [K04692]
- BID (308501790): BH3 interacting domain death agonist [K04726]
- NFKBIA (308497343): NF-kappa-B inhibitor alpha [K04734]
- RELA (308504232): transcription factor p65 [K04735]
- ITPR1 (308507051): inositol 1,4,5-triphosphate receptor type 1 [K04958]
- ITPR2 (308502751): inositol 1,4,5-triphosphate receptor type 2 [K04959]
- IL6ST (308500231): interleukin 6 signal transducer [K05060]
- IFNAR2 (308489300): interferon receptor 2 [K05131]
- IFNGR1 (308495860): interferon gamma receptor 1 [K05132]
- TLR3 (308496455): toll-like receptor 3 [K05401]
- IL6 (308510498): interleukin 6 [K05405]
- TBK1 (308502617): TANK-binding kinase 1 [K05410; EC 2.7.11.10]
- LOC308505091 (308505091): interferon alpha [K05414]
- LOC308505181 (308505181): interferon alpha [K05414]
- IFNB1 (308504986): interferon beta [K05415]
- ANGPT2 (308497010): angiopoietin 2 [K05466]
- LOC308490648 (308490648): C-X-C motif chemokine 1/2/3 [K05505]
- LOC308496109 (308496109): C-X-C motif chemokine 1/2/3 [K05505]
- LOC308496113 (308496113): C-X-C motif chemokine 1/2/3 [K05505]
- SRC (308490806): tyrosine-protein kinase Src [K05704; EC 2.7.10.2]
- TICAM1 (308508787): toll-like receptor adapter molecule 1 [K05842]
- LYN (308506919): tyrosine-protein kinase Lyn [K05854; EC 2.7.10.2]
- SYK (308504916): spleen tyrosine kinase [K05855; EC 2.7.10.2]
- PLCG2 (308489768): phosphatidylinositol phospholipase C, gamma-2 [K05859; EC 3.1.4.11]
- CREB1 (308498640): cyclic AMP-responsive element-binding protein 1 [K05870]
- PPP3R2 (308504998): serine/threonine-protein phosphatase 2B regulatory subunit [K06268]
- PPP3R1 (308506317): serine/threonine-protein phosphatase 2B regulatory subunit [K06268]
- ICAM1 (308509539): intercellular adhesion molecule 1 [K06490]
- RB1 (308496980): retinoblastoma-associated protein [K06618]
- LOC308490635 (308490635): MHC class I antigen [K06751]
- LOC308492028 (308492028): MHC class I antigen [K06751]
- LOC308493120 (308493120): MHC class I antigen [K06751]
- LOC308493836 (308493836): MHC class I antigen [K06751]
- LOC308495411 (308495411): MHC class I antigen [K06751]
- LOC308495428 (308495428): MHC class I antigen [K06751]
- LOC308495767 (308495767): MHC class I antigen [K06751]
- LOC308495768 (308495768): MHC class I antigen [K06751]
- LOC308495769 (308495769): MHC class I antigen [K06751]
- LOC308495770 (308495770): MHC class I antigen [K06751]
- LOC308495772 (308495772): MHC class I antigen [K06751]
- LOC308495773 (308495773): MHC class I antigen [K06751]
- LOC308495774 (308495774): MHC class I antigen [K06751]
- LOC308495777 (308495777): MHC class I antigen [K06751]
- LOC308496214 (308496214): MHC class I antigen [K06751]
- LOC308496216 (308496216): MHC class I antigen [K06751]
- MTOR (308501156): serine/threonine-protein kinase mTOR [K07203; EC 2.7.11.1]
- IKBKB (308497013): inhibitor of nuclear factor kappa-B kinase subunit beta [K07209; EC 2.7.11.10]
- IKBKG (308495469): inhibitor of nuclear factor kappa-B kinase subunit gamma [K07210]
- NRAS (308487838): GTPase NRas [K07828]
- HIF1A (308497319): hypoxia-inducible factor 1 alpha [K08268]
- BECN2 (308493320): beclin [K08334]
- ATG3 (308488253): ubiquitin-like-conjugating enzyme ATG3 [K08343]
- LOC308491700 (308491700): cytochrome c [K08738]
- LOC308507958 (308507958): cytochrome c [K08738]
- CYCS (308510607): cytochrome c [K08738]
- UBB (308488802): ubiquitin B/C [K08770]
- UBC (308492080): ubiquitin B/C [K08770]
- E2F2 (308500736): transcription factor E2F2 [K09389]
- LOC308498083 (308498083): interleukin 8 [K10030]
- JAK1 (308500692): Janus kinase 1 [K11217; EC 2.7.10.2]
- TYK2 (308509513): non-receptor tyrosine-protein kinase TYK2 [K11219; EC 2.7.10.2]
- STAT1 (308499117): signal transducer and activator of transcription 1 [K11220]
- PTGS2 (308487573): prostaglandin-endoperoxide synthase 2 [K11987; EC 1.14.99.1]
- BAK1 (308496178): Bcl-2 homologous antagonist/killer [K14021]
- ZFP36 (308490045): tristetraprolin [K15308]
- NFATC3 (308490442): nuclear factor of activated T-cells, cytoplasmic 3 [K17333]
- NFATC4 (308497364): nuclear factor of activated T-cells, cytoplasmic 4 [K17334]
- ATG14 (308498355): beclin 1-associated autophagy-related key regulator [K17889]
- PIK3CG (308510311): phosphatidylinositol-4,5-bisphosphate 3-kinase catalytic subunit gamma [K21289; EC 2.7.1.153]
- PIK3R5 (308488229): phosphoinositide-3-kinase regulatory subunit 5/6 [K21290]
- PIK3R6 (308488321): phosphoinositide-3-kinase regulatory subunit 5/6 [K21290]
- CD200R1 (308507461): cell surface glycoprotein CD200 receptor [K21668]

This pathway is Kaposi sarcoma-associated herpesvirus infection - Rhinolophus hipposideros (lesser horseshoe bat).
KEGG pathway rhii05167
Class: Human Diseases > Infectious disease: viral
